Organism: Acidovorax kalamii. Proteins placed by automatic annotation (unreviewed entries).

Sub-pathway: phenylpyruvate from prephenate
Step 1 of 1: prephenate dehydratase (EC 4.2.1.51); chorismate mutase (EC 5.4.99.5). Genes: pheA (CBY09_17950, A0A235EJF6)
  prephenate + H(+) = 3-phenylpyruvate + CO2 + H2O [RHEA:21648]
  chorismate = prephenate [RHEA:13897]

Pathway: L-phenylalanine biosynthesis (amino-acid biosynthesis) in Acidovorax kalamii.
